Non-homologous end-joining - Clavibacter californiensis
KEGG pathway ccaf03450
Organism: Clavibacter californiensis (Prokaryotes > Bacteria > Actinomycetota > Clavibacter)
Derived from the reference map by orthology, which does not show that the pathway is active here.
Only part of this genome's gene assignments is listed here.
Class: Genetic Information Processing > Replication and repair

Genes
FGD68_12820: ATP-dependent DNA ligase [K01971; EC 6.5.1.1]
FGD68_12815: Ku protein [K10979]
